# Viral myocarditis - Balaenoptera acutorostrata scammoni (minke whale)
KEGG pathway bacu05416
Organism: Balaenoptera acutorostrata scammoni (minke whale) (Eukaryotes > Animals > Mammals > Artiodactyla)
Genes are placed on KEGG's reference pathway by orthology. The organism may not use every step.
Class: Human Diseases > Cardiovascular disease

Interactions and regulation (reference wiring, genes placed by orthology)
- LAMA2/LAMA1 binds DAG1.
- DAG1 binds DAG1.
- DAG1 binds the complex of SGCD + SGCG/SGCZ + SGCB + SGCA/SGCE.
- 103007035 [MHC2] group (103007035 [MHC2], 103007535 [MHC2], 103007833 [MHC2], 103008197 [MHC2], 103009822 [MHC2], 103010705 [MHC2], 103012629 [MHC2]) activates 103003614 [TRBV].
- CD55 indirectly activates FYN and ABL1/ABL2.
- FYN activates CAV1 by phosphorylation.
- ABL1/ABL2 activates RAC1/RAC2/RAC3.
- SSPN binds the complex of SGCD + SGCG/SGCZ + SGCB + SGCA/SGCE.
- CAV3 binds NOS1.
- NOS1 binds the complex of SNTA1/SNTB1/SNTB2 + DTNA.
- CD40LG activates CD40.
- 103007740 [MHC1]/103008230 [MHC1] activates 103003614 [TRBV].
- CD80/CD86 activates CD28.
- ICAM1 activates ITGAL/ITGB2.
- CASP8 activates BID.
- BID indirectly activates 102999215 [CYC] group (102999215 [CYC], 103003361 [CYC], 103004375 [CYC], 103017780 [CYC]).
- 102999215 [CYC] group activates CASP9.
- CASP9 activates CASP3/LOC102999375.

Genes
- LOC102999375 (102999375): caspase 3 [K02187; EC 3.4.22.56]
- CASP3 (103019939): caspase 3 [K02187; EC 3.4.22.56]
- CD40 (103015045): CD40 molecule [K03160]
- CD40LG (103011748): CD40 ligand [K03161]
- EIF4G1 (103003192): eukaryotic translation initiation factor 4 gamma 1 [K03260]
- EIF4G3 (103005518): eukaryotic translation initiation factor 4 gamma 3 [K03260]
- EIF4G2 (103009496): eukaryotic translation initiation factor 4 gamma 2 [K03260]
- CD55 (102997236): CD55 molecule (Cromer blood group) [K04006]
- RAC1 (103007995): ras-related C3 botulinum toxin substrate 1 (rho family, small GTP binding protein Rac1) [K04392]
- CASP8 (103004642): caspase 8 [K04398; EC 3.4.22.61]
- CASP9 (103010071): caspase 9 [K04399; EC 3.4.22.62]
- CCND1 (103013404): cyclin D1 [K04503]
- BID (103013636): BH3 interacting domain death agonist [K04726]
- CD80 (103003018): CD80 molecule [K05412]
- CD86 (102998972): CD86 molecule [K05413]
- LAMA2 (102998029): laminin subunit alpha 2 [K05637]
- LAMA1 (103011922): laminin subunit alpha 1 [K05637]
- ACTG1 (103005004): actin gamma 1 [K05692]
- ACTB (103015338): actin beta [K05692]
- FYN (103012275): FYN proto-oncogene, Src family tyrosine kinase [K05703; EC 2.7.10.2]
- ITGAL (103015686): integrin subunit alpha L [K05718]
- DAG1 (103018341): dystroglycan 1 [K06265]
- CAV1 (103001646): caveolin 1 [K06278]
- ITGB2 (103008120): integrin subunit beta 2 [K06464]
- CD28 (103017404): CD28 molecule [K06470]
- ICAM1 (103020269): intercellular adhesion molecule 1 [K06490]
- ABL1 (102998508): ABL proto-oncogene 1, non-receptor tyrosine kinase [K06619; EC 2.7.10.2]
- 103007740: BOLA class I histocompatibility antigen, alpha chain BL3-7-like [K06751]
- 103008230: BOLA class I histocompatibility antigen, alpha chain BL3-7-like [K06751]
- 103007035: DLA class II histocompatibility antigen, DR-1 beta chain-like [K06752]
- 103007535: DLA class II histocompatibility antigen, DR-1 beta chain-like [K06752]
- 103007833: HLA class II histocompatibility antigen, DR alpha chain-like [K06752]
- 103008197: HLA class II histocompatibility antigen, DO alpha chain-like [K06752]
- 103009822: HLA class II histocompatibility antigen, DM alpha chain-like [K06752]
- 103010705: HLA class II histocompatibility antigen, DM beta chain-like [K06752]
- 103012629: HLA class II histocompatibility antigen, DO beta chain-like [K06752]
- CXADR (102999556): coxsackievirus and adenovirus receptor [K06788]
- 103002153: putative V-set and immunoglobulin domain-containing-like protein IGHV4OR15-8-like [K06856]
- 103002419: putative V-set and immunoglobulin domain-containing-like protein IGHV4OR15-8-like [K06856]
- 103003240: putative V-set and immunoglobulin domain-containing-like protein IGHV4OR15-8-like [K06856]
- 103004077: putative V-set and immunoglobulin domain-containing-like protein IGHV4OR15-8-like [K06856]
- PRF1 (103015146): perforin 1 [K07818]
- RAC2 (103006132): ras-related C3 botulinum toxin substrate 2 (rho family, small GTP binding protein Rac2) [K07860]
- RAC3 (103019253): ras-related C3 botulinum toxin substrate 3 (rho family, small GTP binding protein Rac3) [K07861]
- 102999215: cytochrome c-like [K08738]
- 103003361: cytochrome c-like [K08738]
- 103004375: cytochrome c-like [K08738]
- 103017780: cytochrome c 2-like [K08738]
- ABL2 (103010133): ABL proto-oncogene 2, non-receptor tyrosine kinase [K08887; EC 2.7.10.2]
- 103003614: uncharacterized LOC103003614 [K10785]
- SGCD (103008277): delta-sarcoglycan [K12563]
- SGCG (103002032): gamma-sarcoglycan [K12564]
- SGCA (103019470): alpha-sarcoglycan [K12565]
- SGCB (103006390): beta-sarcoglycan [K12566]
- CAV3 (103014158): caveolin 3 [K12959]
- NOS1 (103008209): nitric oxide synthase 1 [K13240; EC 1.14.13.39]
- MYH7 (103014002): myosin heavy chain 7 [K17751]
- MYH6 (103020695): myosin heavy chain 6 [K17751]
- SSPN (103017807): sarcospan [K22194]
- SNTA1 (103008228): alpha-syntrophin [K24063]
- SNTB1 (103003808): beta-syntrophin [K24064]
- SNTB2 (103018934): beta-syntrophin [K24064]
- DTNA (103001956): dystrobrevin alpha [K26998]
- SGCE (103005070): epsilon-sarcoglycan [K27061]
- SGCZ (103014721): zeta-sarcoglycan [K27062]
